L-cysteine biosynthesis in Staphylococcus aureus subsp. aureus NCTC 8325

Class: Amino-acid biosynthesis. Proteins placed by automatic annotation (unreviewed entries).

Sub-pathway: L-cysteine from L-serine
Step 1 of 2: serine O-acetyltransferase (EC 2.3.1.30). Genes: SAOUHSC_00510 (Q2G2M7)
  L-serine + acetyl-CoA = O-acetyl-L-serine + CoA [RHEA:24560]
Step 2 of 2: cysteine synthase (EC 2.5.1.47). Genes: SAOUHSC_00488 (Q2G0Q8)
  O-acetyl-L-serine + hydrogen sulfide = L-cysteine + acetate [RHEA:14829]
